# Bacterial chemotaxis - Romboutsia ilealis
KEGG pathway ril02030
Organism: Romboutsia ilealis (Prokaryotes > Bacteria > Clostridia > Romboutsia)
Projected from a reference pathway through KEGG orthologs, so not all of it need apply to this organism.
Only part of this genome's gene assignments is listed here.
Class: Cellular Processes > Cell motility

Interactions and regulation (reference wiring, genes placed by orthology)
  D-Ribose activates CRIB_1680 [rbsB].

Genes
  CRIB_1680: ribose transport system substrate-binding protein [K10439]
